Organism: Oryza sativa Japonica Group
Source: MapMan bin assignment (MapMan store resource 541)

Kinase (2):
- LOC4328266 (L-arabinokinase)
- LOC4341977 (L-arabinokinase)

MapMan bin: Carbohydrate metabolism > nucleotide sugar biosynthesis > UDP-L-arabinose biosynthesis > salvage biosynthesis
Identifier: 3.13.7.2
Parent bin: Carbohydrate metabolism > nucleotide sugar biosynthesis > UDP-L-arabinose biosynthesis
Child terms with annotated genes: Carbohydrate metabolism > nucleotide sugar biosynthesis > UDP-L-arabinose biosynthesis > salvage biosynthesis > L-arabinose kinase (2)
